One subsystem of AGORA2 Klebsiella pneumoniae ERR2221121, a genome-scale metabolic model of Klebsiella pneumoniae ERR2221121, version 2.01: 13 reactions and 13 genes.
Reactions are grouped by the subsystem they have in other AGORA2 strains.

- D-ribulose 5-phosphate(2-) -> 3,4-dihydroxy-2-butanone 4-phosphate + Formate + proton in the cytoplasm. 3,4-Dihydroxy-2-butanone-4-phosphate synthase (EC 4.1.99.12), encoded by ERR2221121.contigs.RAST.CDS.4094 and ERR2221121.contigs.RAST.CDS.4526.
- 4-(1-D-Ribitylamino)-5-aminouracil + 3,4-dihydroxy-2-butanone 4-phosphate -> 6,7-Dimethyl-8-(1-D-ribityl)lumazine + 2 Water + hydrogenphosphate in the cytoplasm. riboflavin synthase (EC 2.5.1.9), encoded by ERR2221121.contigs.RAST.CDS.2442.
- 2 6,7-Dimethyl-8-(1-D-ribityl)lumazine -> 4-(1-D-Ribitylamino)-5-aminouracil + Riboflavin in the cytoplasm. riboflavin synthase (EC 2.5.1.9), encoded by ERR2221121.contigs.RAST.CDS.3209.
- ATP + Riboflavin -> ADP + FMN + proton in the cytoplasm. Riboflavin Kinase (EC 2.7.1.26), encoded by ERR2221121.contigs.RAST.CDS.2290 and ERR2221121.contigs.RAST.CDS.2290.
- ATP + FMN + proton -> Flavin adenine dinucleotide oxidized + Diphosphate in the cytoplasm. FMN Adenylyltransferase (EC 2.7.7.2), encoded by ERR2221121.contigs.RAST.CDS.2290 and ERR2221121.contigs.RAST.CDS.2290.
- FMN + proton + Nicotinamide adenine dinucleotide - reduced -> Reduced FMN + Nicotinamide adenine dinucleotide in the cytoplasm. FMN reductase (EC 1.5.1.29), encoded by ERR2221121.contigs.RAST.CDS.884.
- 4 Fe2+ + 4 proton + O2 -> 4 Fe3+ + 2 Water in the cytoplasm. Ferroxidase (EC 1.16.3.1), encoded by ERR2221121.contigs.RAST.CDS.2656.
- GTP + 3 Water -> 2,5-Diamino-6-hydroxy-4-(5-phosphoribosylamino)-pyrimidine + Formate + 2 proton + Diphosphate in the cytoplasm. GTP cyclohydrolase II (EC 3.5.4.25), encoded by ERR2221121.contigs.RAST.CDS.4094.
- 2,5-Diamino-6-hydroxy-4-(5-phosphoribosylamino)-pyrimidine + Water + proton -> 5-Amino-6-(5-phosphoribosylamino)uracil + Ammonium in the cytoplasm. diaminohydroxyphosphoribosylaminopyrimidine deaminase (EC 3.5.4.26), encoded by ERR2221121.contigs.RAST.CDS.2443 and ERR2221121.contigs.RAST.CDS.2443.
- 5-Amino-6-(5-phosphoribosylamino)uracil + proton + Nicotinamide adenine dinucleotide phosphate - reduced -> 5-Amino-6-(5-phosphoribitylamino)uracil + Nicotinamide adenine dinucleotide phosphate in the cytoplasm. 5-amino-6-(5-phosphoribosylamino)uracil reductase (EC 1.1.1.193), encoded by ERR2221121.contigs.RAST.CDS.2443.
- 5-Amino-6-(5-phosphoribitylamino)uracil + Water -> 4-(1-D-Ribitylamino)-5-aminouracil + hydrogenphosphate in the cytoplasm. pyrimidine phosphatase (EC 3.1.3.-), no gene assigned.
- ATP + GTP -> AMP + Guanosine 3-diphosphate 5-triphosphate + proton in the cytoplasm. GTP diphosphokinase (EC 2.7.6.5), encoded by ERR2221121.contigs.RAST.CDS.3539 or ERR2221121.contigs.RAST.CDS.4406.
- Water + NMN -> hydrogenphosphate + N-Ribosylnicotinamide in the cytoplasm. 5-Nucleotidase (dTMP) (EC 3.1.3.35, 3.1.3.5, 3.1.3.89), encoded by ERR2221121.contigs.RAST.CDS.2344 or ERR2221121.contigs.RAST.CDS.2722 or ERR2221121.contigs.RAST.CDS.1199.

Genes: ERR2221121.contigs.RAST.CDS.2443, ERR2221121.contigs.RAST.CDS.4094, ERR2221121.contigs.RAST.CDS.4526, ERR2221121.contigs.RAST.CDS.2656, ERR2221121.contigs.RAST.CDS.2290, ERR2221121.contigs.RAST.CDS.884, ERR2221121.contigs.RAST.CDS.3539, ERR2221121.contigs.RAST.CDS.4406, ERR2221121.contigs.RAST.CDS.2344, ERR2221121.contigs.RAST.CDS.2722, ERR2221121.contigs.RAST.CDS.1199, ERR2221121.contigs.RAST.CDS.2442, ERR2221121.contigs.RAST.CDS.3209

Subsystem: Vitamin B2 metabolism